Sphingolipid metabolism in Octodon degus

Class: Lipid metabolism. Proteins placed by automatic annotation (unreviewed entries).

Member: ceramide glucosyltransferase (EC 2.4.1.80). Genes: Ugcg (A0A6P3FUN5)
  an N-acylsphing-4-enine + UDP-alpha-D-glucose = a beta-D-glucosyl-(1<->1')-N-acylsphing-4-enine + UDP + H(+) [RHEA:12088]
  N-(9Z-octadecenoyl)-sphing-4-enine + UDP-alpha-D-xylose = beta-D-xylosyl-(1<->1')-N-(9Z-octadecenoyl)-sphing-4-enine + UDP + H(+) [RHEA:70247]
  UDP-alpha-D-xylose + an N-acylsphing-4-enine = a beta-D-xylosyl-(1<->1')-N-acylsphing-4-enine + UDP + H(+) [RHEA:70243]
Member: sphingomyelin phosphodiesterase (EC 3.1.4.12). Genes: Smpd3 (A0A6P3ELI3)
  a sphingomyelin + H2O = phosphocholine + an N-acylsphing-4-enine + H(+) [RHEA:19253]
  an N-(acyl)-sphingosylphosphocholine + H2O = an N-acyl-sphingoid base + phosphocholine + H(+) [RHEA:45300]
  1-hexadecanoyl-sn-glycero-3-phosphocholine + H2O = 1-hexadecanoyl-sn-glycerol + phosphocholine + H(+) [RHEA:41119]
  1-O-octadecyl-sn-glycero-3-phosphocholine + H2O = 1-O-octadecyl-sn-glycerol + phosphocholine + H(+) [RHEA:39923]
  a sphingosylphosphocholine + H2O = a sphingoid base + phosphocholine + H(+) [RHEA:45296]
  N-(hexadecanoyl)-sphing-4-enine-1-phosphocholine + H2O = N-hexadecanoylsphing-4-enine + phosphocholine + H(+) [RHEA:45644]
  N-(tetracosanoyl)-sphing-4-enine-1-phosphocholine + H2O = N-tetracosanoyl-sphing-4-enine + phosphocholine + H(+) [RHEA:45324]
  N-(15Z-tetracosenoyl)sphing-4-enine-1-phosphocholine + H2O = N-(15Z-tetracosenoyl)-sphing-4-enine + phosphocholine + H(+) [RHEA:45320]
Member: ceramidase (EC 3.5.1.23). Genes: Acer3 (A0A6P3EV21), Acer1 (A0A6P3EVJ8), Acer2 (A0A6P3F4P2)
  an N-acylsphing-4-enine + H2O = sphing-4-enine + a fatty acid [RHEA:20856]
  N-(9Z-octadecenoyl)-sphing-4-enine + H2O = sphing-4-enine + (9Z)-octadecenoate [RHEA:41299]
  an N-acylsphinganine + H2O = sphinganine + a fatty acid [RHEA:33551]
Member. Genes: Cers3 (A0A6P3ETR2), Cers6 (A0A6P3EYT7), Cers2 (A0A6P3F5N9), Cers5 (A0A6P3FK32), Cers4 (A0A6P3FUB4)
  sphinganine + octadecanoyl-CoA = N-(octadecanoyl)-sphinganine + CoA + H(+) [RHEA:36547]
Other members. Genes: Sptssa (A0A6P3F222), Sptssb (A0A6P6D6G3)
